Folate biosynthesis in Lelliottia amnigena
Subsystem of Lelliottia_amnigena_S34_bc34__testmultiplegenomes_RAST_fbamodel_SEED_model (TheMEMOLab/SalmonMicrobialGenomeAtlas_SMGA), a genome-scale metabolic model of Lelliottia amnigena. It holds 13 reactions and 14 genes.
The model file names no subsystems; reactions are grouped by the subsystem or pathway that their identifiers have in BiGG, VMH, KEGG or MetaCyc, so a group may be only a fragment of its pathway.

reaction | equation | compartment | EC | gene rule | PMID
chorismate:L-glutamine aminotransferase | L-Glutamine + Chorismate <=> L-Glutamate + ADC | cytosol_0 | 2.6.1.85 | Lelliottia_amnigena_S34_bc34__testmultiplegenomes.RAST.CDS.4304 | -
7,8-dihydropteroate:L-glutamate ligase (ADP-forming) | ATP + L-Glutamate + Dihydropteroate => ADP + Phosphate + H+ + Dihydrofolate | cytosol_0 | 6.3.2.12, 6.3.2.17 | (Lelliottia_amnigena_S34_bc34__testmultiplegenomes.RAST.CDS.3025 or Lelliottia_amnigena_S34_bc34__testmultiplegenomes.RAST.CDS.3024) and (Lelliottia_amnigena_S34_bc34__testmultiplegenomes.RAST.CDS.3024 or Lelliottia_amnigena_S34_bc34__testmultiplegenomes.RAST.CDS.3025) | -
4-amino-4-deoxychorismate pyruvate-lyase | ADC => Pyruvate + H+ + ABEE | cytosol_0 | 4.1.3.38 | Lelliottia_amnigena_S34_bc34__testmultiplegenomes.RAST.CDS.824 or Lelliottia_amnigena_S34_bc34__testmultiplegenomes.RAST.CDS.825 | -
2 amino 4 hydroxy 6 hydroxymethyl 7 8 dihydropteridine diphosphate 4 aminobenzoate 2 amino 4 hydroxydihydropteridine 6 methenyltransferase | ABEE + 2-Amino-4-hydroxy-6-hydroxymethyl-7-8-dihydropteridinediphosphate => PPi + H+ + Dihydropteroate | cytosol_0 | 2.5.1.15 | Lelliottia_amnigena_S34_bc34__testmultiplegenomes.RAST.CDS.4080 or Lelliottia_amnigena_S34_bc34__testmultiplegenomes.RAST.CDS.5725 | -
2 amino 4 hydroxy 6 hydroxymethyl 7 8 dihydropteridine 4 aminobenzoate 2 amino 4 hydroxydihydropteridine 6 methenyltransferase | ABEE + 6-hydroxymethyl dihydropterin <=> H2O + Dihydropteroate | cytosol_0 | 2.5.1.15 | Lelliottia_amnigena_S34_bc34__testmultiplegenomes.RAST.CDS.4080 or Lelliottia_amnigena_S34_bc34__testmultiplegenomes.RAST.CDS.5725 | -
GTP 8 9 hydrolase | H2O + GTP => Formamidopyrimidine nucleoside triphosphate | cytosol_0 | 3.5.4.16 | Lelliottia_amnigena_S34_bc34__testmultiplegenomes.RAST.CDS.2860 | -
formamidopyrimidine nucleoside triphosphate amidohydrolase | H2O + Formamidopyrimidine nucleoside triphosphate <=> Formate + H+ + 2,5-Diaminopyrimidine nucleoside triphosphate | cytosol_0 | 3.5.4.16 | Lelliottia_amnigena_S34_bc34__testmultiplegenomes.RAST.CDS.2860 | -
2 5 Diaminopyrimidine nucleoside triphosphate mutase | 2,5-Diaminopyrimidine nucleoside triphosphate <=> 2,5-Diamino-6-(5'-triphosphoryl-3',4'-trihydroxy-2'-oxopentyl)- amino-4-oxopyrimidine | cytosol_0 | 3.5.4.16 | Lelliottia_amnigena_S34_bc34__testmultiplegenomes.RAST.CDS.2860 | -
2 Amino 4 hydroxy 6 erythro 1 2 3 trihydroxypropyl dihydropteridine triphosphate hydrolase | 2,5-Diamino-6-(5'-triphosphoryl-3',4'-trihydroxy-2'-oxopentyl)- amino-4-oxopyrimidine => H2O + 7,8-Dihydroneopterin 3'-triphosphate | cytosol_0 | 3.5.4.16 | Lelliottia_amnigena_S34_bc34__testmultiplegenomes.RAST.CDS.290 or Lelliottia_amnigena_S34_bc34__testmultiplegenomes.RAST.CDS.2860 | -
Dihydroneopterin triphosphate pyrophosphatase | H2O + 7,8-Dihydroneopterin 3'-triphosphate => PPi + 2 H+ + Dihydroneopterin phosphate | cytosol_0 | 3.6.1.-, 3.6.1.67 | Lelliottia_amnigena_S34_bc34__testmultiplegenomes.RAST.CDS.2384 | -
2 Amino 4 hydroxy 6 erythro 1 2 3 trihydroxypropyl dihydropteridine triphosphate phosphohydrolase alkaline optimum | 3 H2O + 7,8-Dihydroneopterin 3'-triphosphate => 3 Phosphate + 3 H+ + Dihydroneopterin | cytosol_0 | 3.1.3.1 | Lelliottia_amnigena_S34_bc34__testmultiplegenomes.RAST.CDS.5883 or Lelliottia_amnigena_S34_bc34__testmultiplegenomes.RAST.CDS.5882 or Lelliottia_amnigena_S34_bc34__testmultiplegenomes.RAST.CDS.5884 | -
2 amino 4 hydroxy 6 D erythro 1 2 3 trihydroxypropyl 7 8 dihydropteridine glycolaldehyde lyase | Dihydroneopterin <=> Glycolaldehyde + 6-hydroxymethyl dihydropterin | cytosol_0 | 4.1.2.25 | Lelliottia_amnigena_S34_bc34__testmultiplegenomes.RAST.CDS.3932 | -
ATP 2 amino 4 hydroxy 6 hydroxymethyl 7 8 dihydropteridine 6 pyrophosphotransferase | ATP + 6-hydroxymethyl dihydropterin => AMP + H+ + 2-Amino-4-hydroxy-6-hydroxymethyl-7-8-dihydropteridinediphosphate | cytosol_0 | 2.7.6.3 | Lelliottia_amnigena_S34_bc34__testmultiplegenomes.RAST.CDS.5725 | -